Pathway: Porphyrin metabolism - Paracoccus liaowanqingii
KEGG pathway plia00860
Organism: Paracoccus liaowanqingii (Prokaryotes > Bacteria > Alphaproteobacteria > Paracoccus)
Projected from a reference pathway through KEGG orthologs, so not all of it need apply to this organism.
Only part of this genome's gene assignments is listed here.
Class: Metabolism > Metabolism of cofactors and vitamins

[Cobalamin biosynthesis, cobyrinate a,c-diamide => cobalamin (module M00122, complete in this genome)]
1. Cob(II)yrinate a,c diamide => Adenosyl cobyrinate a,c diamide. 2 ATP + 2 Cob(II)yrinate a,c diamide + [Reduced NADPH---hemoprotein reductase] <=> 2 Triphosphate + 2 Adenosyl cobyrinate a,c diamide + [Oxidized NADPH---hemoprotein reductase] (R12184, EC 2.5.1.17). Catalysed by cob(I)alamin adenosyltransferase: E4191_13160; cob(I)alamin adenosyltransferase: cobO (E4191_00940).
2. Adenosyl cobyrinate a,c diamide => Adenosyl cobyrinate hexaamide. Adenosyl cobyrinate a,c diamide + 4 L-Glutamine + 4 ATP + 4 H2O <=> Adenosyl cobyrinate hexaamide + 4 L-Glutamate + 4 Orthophosphate + 4 ADP (R05225, EC 6.3.5.10). Catalysed by adenosylcobyric acid synthase: E4191_02735.
3. Adenosyl cobyrinate hexaamide => Adenosyl cobinamide. ATP + Adenosyl cobyrinate hexaamide + (R)-1-Aminopropan-2-ol <=> ADP + Orthophosphate + Adenosyl cobinamide (R07302, EC 6.3.1.10). Catalysed by adenosylcobinamide-phosphate synthase: cobD (E4191_07115).
4. Adenosyl cobinamide => Adenosyl cobinamide phosphate. Adenosyl cobinamide + ATP <=> Adenosyl cobinamide phosphate + ADP (R05221, EC 2.7.1.156). Catalysed by adenosylcobinamide kinase / adenosylcobinamide-phosphate guanylyltransferase: cobU (E4191_07870). Alternatively: Adenosyl cobinamide + GTP <=> Adenosyl cobinamide phosphate + GDP (R06558, EC 2.7.1.156). Catalysed by adenosylcobinamide kinase / adenosylcobinamide-phosphate guanylyltransferase: cobU.
  Alternative to steps 3-4: Adenosyl cobyrinate hexaamide => Adenosyl cobinamide phosphate. Adenosyl cobyrinate hexaamide + D-1-Aminopropan-2-ol O-phosphate + ATP <=> Adenosyl cobinamide phosphate + ADP + Orthophosphate (R06529, EC 6.3.1.10). Catalysed by adenosylcobinamide-phosphate synthase: cobD.
5. Adenosyl cobinamide phosphate => Adenosine-GDP-cobinamide. Adenosyl cobinamide phosphate + GTP <=> Adenosine-GDP-cobinamide + Diphosphate (R05222, EC 2.7.7.62). Catalysed by adenosylcobinamide kinase / adenosylcobinamide-phosphate guanylyltransferase: cobU.
6. New starting compound: Dimethylbenzimidazole => N1-(5-Phospho-alpha-D-ribosyl)-5,6-dimethylbenzimidazole. Nicotinate D-ribonucleotide + Dimethylbenzimidazole <=> Nicotinate + N1-(5-Phospho-alpha-D-ribosyl)-5,6-dimethylbenzimidazole + H+ (R04148, EC 2.4.2.21). Catalysed by nicotinate-nucleotide--dimethylbenzimidazole phosphoribosyltransferase: cobT (E4191_07865).
7. N1-(5-Phospho-alpha-D-ribosyl)-5,6-dimethylbenzimidazole => alpha-Ribazole. N1-(5-Phospho-alpha-D-ribosyl)-5,6-dimethylbenzimidazole + H2O <=> alpha-Ribazole + Orthophosphate (R04594, EC 3.1.3.73). Catalysed by alpha-ribazole phosphatase: E4191_07120.
8. Adenosine-GDP-cobinamide + alpha-Ribazole => Cobamide coenzyme. Cobamide coenzyme + GMP <=> Adenosine-GDP-cobinamide + alpha-Ribazole (R05223, EC 2.7.8.26). Catalysed by adenosylcobinamide-GDP ribazoletransferase: cobS (E4191_07860).

[Cobalamin biosynthesis, anaerobic, uroporphyrinogen III => sirohydrochlorin => cobyrinate a,c-diamide (module M00924, partly present)]
1. Uroporphyrinogen III => Precorrin 2. 2 S-Adenosyl-L-methionine + Uroporphyrinogen III <=> 2 S-Adenosyl-L-homocysteine + Precorrin 2 (R03194, EC 2.1.1.107). Catalysed by uroporphyrin-III C-methyltransferase: cobA (E4191_14395).
2. Precorrin 2 => Sirohydrochlorin. Reaction R03947.
3. Sirohydrochlorin => Cobalt-sirohydrochlorin. Sirohydrochlorin + Cobalt ion <=> Cobalt-sirohydrochlorin + 2 H+ (R05807, EC 4.99.1.3). Catalysed by sirohydrochlorin cobaltochelatase: E4191_23190.
4. Cobalt-sirohydrochlorin => Cobalt-factor III. Cobalt-sirohydrochlorin + S-Adenosyl-L-methionine <=> Cobalt-factor III + S-Adenosyl-L-homocysteine (R05808, EC 2.1.1.151). Catalysed by precorrin-2/cobalt-factor-2 C20-methyltransferase: E4191_00910.
5. Cobalt-factor III => Cobalt-precorrin 4. S-Adenosyl-L-methionine + Cobalt-factor III + Reduced acceptor <=> S-Adenosyl-L-homocysteine + Cobalt-precorrin 4 + Acceptor (R11580, EC 2.1.1.272). Catalysed by precorrin-3B C17-methyltransferase / cobalt-factor III methyltransferase: cobJ (E4191_00905).
6. Cobalt-precorrin 4 => Cobalt-precorrin 5A. Cobalt-precorrin 4 + S-Adenosyl-L-methionine <=> Cobalt-precorrin 5A + S-Adenosyl-L-homocysteine (R05810, EC 2.1.1.271). Catalysed by precorrin-4/cobalt-precorrin-4 C11-methyltransferase: cobM (E4191_00885).
7. Cobalt-precorrin 5A => Cobalt-precorrin 5B. Cobalt-precorrin 5A + H2O <=> Cobalt-precorrin 5B + Acetaldehyde (R07772, EC 3.7.1.12). Catalysed by cobalt-precorrin 5A hydrolase: E4191_00890.
8. Cobalt-precorrin 5B => Cobalt-precorrin 6. Reaction R07773.
9. Cobalt-precorrin 6 => Cobalt-dihydro-precorrin 6. Cobalt-precorrin 6 + NADH + H+ <=> Cobalt-dihydro-precorrin 6 + NAD+ (R05812, EC 1.3.1.106). Catalysed by precorrin-6A/cobalt-precorrin-6A reductase: E4191_00900.
10. Cobalt-dihydro-precorrin 6 => Cobalt-precorrin 7. Cobalt-dihydro-precorrin 6 + S-Adenosyl-L-methionine <=> Cobalt-precorrin 7 + S-Adenosyl-L-homocysteine + CO2 (R07774, EC 2.1.1.196). Catalysed by precorrin-6B C5,15-methyltransferase / cobalt-precorrin-6B C5,C15-methyltransferase: cbiE (E4191_00895).
11. Cobalt-precorrin 7 => Cobalt-precorrin 8. Cobalt-precorrin 7 + S-Adenosyl-L-methionine <=> Cobalt-precorrin 8 + S-Adenosyl-L-homocysteine (R07775, EC 2.1.1.289). Catalysed by precorrin-6B C5,15-methyltransferase / cobalt-precorrin-6B C5,C15-methyltransferase: cbiE.
12. Cobalt-precorrin 8 <=> Cobyrinate (R05814, EC 5.4.99.60). Catalysed by precorrin-8X/cobalt-precorrin-8 methylmutase: E4191_00915.
13. Cobyrinate => Cob(II)yrinate a,c diamide. Cobyrinate + 2 L-Glutamine + 2 ATP + 2 H2O <=> Cob(II)yrinate a,c diamide + 2 L-Glutamate + 2 ADP + 2 Orthophosphate (R05815, EC 6.3.5.11). Catalysed by cobyrinic acid a,c-diamide synthase: E4191_00880.

[Cobalamin biosynthesis, aerobic, uroporphyrinogen III => precorrin 2 => cobyrinate a,c-diamide (module M00925, partly present)]
1. Uroporphyrinogen III => Precorrin 2. Reaction R03194 (cobA), as in step 1 of module M00924.
2. Precorrin 2 => Precorrin 3A. S-Adenosyl-L-methionine + Precorrin 2 <=> S-Adenosyl-L-homocysteine + Precorrin 3A + H+ (R03948, EC 2.1.1.130). Catalysed by precorrin-2/cobalt-factor-2 C20-methyltransferase: E4191_00910.
3. Precorrin 3A => Precorrin 3B. Reaction R05217.
4. Precorrin 3B => Precorrin 4. S-Adenosyl-L-methionine + Precorrin 3B <=> S-Adenosyl-L-homocysteine + Precorrin 4 (R05180, EC 2.1.1.131). Catalysed by precorrin-3B C17-methyltransferase / cobalt-factor III methyltransferase: cobJ.
5. Precorrin 4 => Precorrin 5. S-Adenosyl-L-methionine + Precorrin 4 <=> S-Adenosyl-L-homocysteine + Precorrin 5 (R05181, EC 2.1.1.133). Catalysed by precorrin-4/cobalt-precorrin-4 C11-methyltransferase: cobM.
6. Precorrin 5 => Precorrin 6X. Precorrin 6X + Acetate + S-Adenosyl-L-homocysteine <=> Precorrin 5 + S-Adenosyl-L-methionine + H2O (R05219, EC 2.1.1.152). Catalysed by precorrin-6A synthase: E4191_00870.
7. Precorrin 6X => Precorrin 6Y. Precorrin 6Y + NADP+ <=> Precorrin 6X + NADPH + H+ (R05150, EC 1.3.1.54). Catalysed by precorrin-6A/cobalt-precorrin-6A reductase: E4191_00900.
8. Precorrin 6Y => Precorrin 8X. 2 S-Adenosyl-L-methionine + Precorrin 6Y <=> 2 S-Adenosyl-L-homocysteine + Precorrin 8X + CO2 (R05149, EC 2.1.1.132). Catalysed by precorrin-6B C5,15-methyltransferase / cobalt-precorrin-6B C5,C15-methyltransferase: cbiE.
9. Precorrin 8X <=> Hydrogenobyrinate (R05177, EC 5.4.99.61). Catalysed by precorrin-8X/cobalt-precorrin-8 methylmutase: E4191_00915.
10. Hydrogenobyrinate => Hydrogenobyrinate a,c diamide. Hydrogenobyrinate + 2 L-Glutamine + 2 ATP + 2 H2O <=> Hydrogenobyrinate a,c diamide + 2 Orthophosphate + 2 L-Glutamate + 2 ADP (R05224, EC 6.3.5.9). Catalysed by cobyrinic acid a,c-diamide synthase: E4191_00880.
11. Hydrogenobyrinate a,c diamide => Cob(II)yrinate a,c diamide. Hydrogenobyrinate a,c diamide + Cobalt ion + ATP + H2O <=> Cob(II)yrinate a,c diamide + Orthophosphate + ADP + H+ (R05227, EC 6.6.1.2). Catalysed by cobaltochelatase CobS: cobS (E4191_12350); cobaltochelatase CobT: cobT (E4191_12340).

[Heme biosynthesis, plants and bacteria, glutamate => heme (module M00121, partly present)]
1. L-Glutamate => L-Glutamyl-tRNA(Glu). tRNA(Glu) + L-Glutamate + ATP <=> L-Glutamyl-tRNA(Glu) + Diphosphate + AMP (R05578, EC 6.1.1.17). Catalysed by glutamyl-tRNA synthetase: E4191_02400, E4191_13515.
2. L-Glutamyl-tRNA(Glu) => (S)-4-Amino-5-oxopentanoate. Reaction R04109.
3. (S)-4-Amino-5-oxopentanoate => 5-Aminolevulinate. Reaction R02272.
4. 5-Aminolevulinate => Porphobilinogen. 2 5-Aminolevulinate <=> Porphobilinogen + 2 H2O (R00036, EC 4.2.1.24). Catalysed by porphobilinogen synthase: hemB (E4191_11590).
5. Porphobilinogen => Hydroxymethylbilane. 4 Porphobilinogen + H2O <=> Hydroxymethylbilane + 4 Ammonia (R00084, EC 2.5.1.61). Catalysed by hydroxymethylbilane synthase: hemC (E4191_06890).
6. Hydroxymethylbilane => Uroporphyrinogen III. Hydroxymethylbilane <=> Uroporphyrinogen III + H2O (R03165, EC 4.2.1.75). Catalysed by uroporphyrinogen-III synthase: E4191_02685.
7. Uroporphyrinogen III => Coproporphyrinogen III. Uroporphyrinogen III <=> Coproporphyrinogen III + 4 CO2 (R03197, EC 4.1.1.37). Catalysed by uroporphyrinogen decarboxylase: E4191_06885.
8. Coproporphyrinogen III => Protoporphyrinogen IX. Coproporphyrinogen III + Oxygen <=> Protoporphyrinogen IX + 2 CO2 + 2 H2O (R03220, EC 1.3.3.3). Catalysed by coproporphyrinogen III oxidase: hemF (E4191_06725). Alternatively: Coproporphyrinogen III + 2 S-Adenosyl-L-methionine <=> Protoporphyrinogen IX + 2 CO2 + 2 L-Methionine + 2 5'-Deoxyadenosine (R06895, EC 1.3.98.3). Catalysed by oxygen-independent coproporphyrinogen III oxidase: hemN (E4191_13595).
9. Protoporphyrinogen IX => Protoporphyrin. Reaction R03222 or R09489 or R12605.
10. Protoporphyrin => Heme. Protoporphyrin + Fe2+ <=> Heme + 2 H+ (R00310, EC 4.98.1.1). Catalysed by protoporphyrin/coproporphyrin ferrochelatase: E4191_02220.

[Further reactions]
  Coproporphyrin III => Fe-coproporphyrin III. Fe-coproporphyrin III + 2 H+ <=> Coproporphyrin III + Fe2+ (R11329, EC 4.99.1.9). Catalysed by protoporphyrin/coproporphyrin ferrochelatase: E4191_02220.
  Glycine => 5-Aminolevulinate. Succinyl-CoA + Glycine <=> 5-Aminolevulinate + CoA + CO2 (R00830, EC 2.3.1.37). Catalysed by 5-aminolevulinate synthase: hemA (E4191_04995).
  Cob(I)yrinate a,c diamide => Adenosyl cobyrinate a,c diamide. Cob(I)yrinate a,c diamide + ATP <=> Adenosyl cobyrinate a,c diamide + Triphosphate (R05220, EC 2.5.1.17). Catalysed by cob(I)alamin adenosyltransferase: E4191_13160; cob(I)alamin adenosyltransferase: cobO.
  Uroporphyrinogen I => Coproporphyrinogen I. Uroporphyrinogen I <=> Coproporphyrinogen I + 4 CO2 (R04972, EC 4.1.1.37). Catalysed by uroporphyrinogen decarboxylase: E4191_06885.
  Fe2+ => Fe3+. Oxygen + 4 Fe2+ + 4 H+ <=> 4 Fe3+ + 2 H2O (R00078, EC 1.16.3.1). Catalysed by bacterioferritin: bfr (E4191_11915).
  Heme => Heme O. Heme + H2O + trans,trans-Farnesyl diphosphate <=> Heme O + Diphosphate (R07411, EC 2.5.1.141). Catalysed by heme o synthase: E4191_03200.
  Heme O => Heme A. Heme O + H2O + 2 Acceptor <=> Heme A + 2 Reduced acceptor (R07412, EC 1.17.99.9). Catalysed by heme a synthase: E4191_04145.
  Cob(I)alamin => Cobamide coenzyme. ATP + Cob(I)alamin <=> Triphosphate + Cobamide coenzyme (R01492, EC 2.5.1.17). Catalysed by cob(I)alamin adenosyltransferase: E4191_13160; cob(I)alamin adenosyltransferase: cobO.
  Cobinamide => Adenosyl cobinamide. ATP + Cobinamide <=> Triphosphate + Adenosyl cobinamide (R07268, EC 2.5.1.17). Catalysed by cob(I)alamin adenosyltransferase: E4191_13160; cob(I)alamin adenosyltransferase: cobO.

[Modules complete in this genome]
  Cobalamin biosynthesis, cobyrinate a,c-diamide => cobalamin (M00122)
